One subsystem of EMBL GEMs Thalassomonas actiniarum A5K 106, a genome-scale metabolic model of Thalassomonas actiniarum A5K 106: 9 reactions and 10 genes.
The model file names no subsystems; reactions are grouped by the subsystem or pathway that their identifiers have in BiGG, VMH, KEGG or MetaCyc, so a group may be only a fragment of its pathway.

1. Allantoinase, EC 3.5.2.5
   Allantoin + H2O => Allantoate + H+  (cytosol)
   Genes: WP_044833248.1 or WP_044836239.1

2. Nitrate reductase (Ubiquinol-8)
   Ubiquinol-8 [cytosol] + Nitrate [periplasm] => Ubiquinone-8 [cytosol] + H2O [periplasm] + Nitrite [periplasm]
   Genes: WP_044834682.1 and WP_044834683.1 and WP_044834768.1

3. Nitrate reductase (Menaquinol-8) (periplasm), EC 1.7.99.4
   Menaquinol 8 [cytosol] + Nitrate [periplasm] => Menaquinone 8 [cytosol] + H2O [periplasm] + Nitrite [periplasm]
   Genes: WP_044834682.1 and WP_044834683.1 and WP_044834768.1

4. Nitric oxide dioxygenase, EC 1.14.12.17
   Nicotinamide adenine dinucleotide - reduced + 2 Nitric oxide + 2 O2 => H+ + Nicotinamide adenine dinucleotide + 2 Nitrate  (cytosol)
   Genes: WP_044831112.1

5. Ferredoxin-nitrate reductase, EC 1.7.7.2
   2 H+ + Nitrate + 2 Reduced ferredoxin => H2O + Nitrite + 2 Oxidized ferredoxin  (cytosol)
   Genes: WP_044833224.1

6. Nitrate reductase (Cytochrome c) periplasmic
   4 H+ [cytosol] + Nitrate [cytosol] + 2 Ferrocytochrome C [cytosol] => H2O [cytosol] + Nitrite [cytosol] + 2 H+ [periplasm] + 2 Ferricytochrome c [cytosol]

7. Nitric oxide dioxygenase, EC 1.14.12.17
   Nicotinamide adenine dinucleotide phosphate - reduced + 2 Nitric oxide + 2 O2 => H+ + Nicotinamide adenine dinucleotide phosphate + 2 Nitrate  (cytosol)
   Genes: WP_044831112.1

8. Nitric Oxide reductase (cytochrome b) periplasmic
   Menaquinol 8 [cytosol] + 2 Nitric oxide [periplasm] => Menaquinone 8 [cytosol] + H2O [periplasm] + Nitrous oxide [periplasm]
   Genes: WP_044832400.1

9. Ureidoglycolate hydrolase, EC 3.5.3.19
   2 H+ + H2O + (-)-Ureidoglycolate => CO2 + Glyoxylate + 2 Ammonium  (cytosol)
   Genes: WP_044833309.1 or WP_044835179.1

Genes: WP_044833248.1, WP_044836239.1, WP_044833224.1, WP_044834682.1, WP_044834683.1, WP_044834768.1, WP_044831112.1, WP_044832400.1, WP_044833309.1, WP_044835179.1

Subsystem: Nitrogen metabolism